Pathway: Other types of O-glycan biosynthesis - Dermacentor albipictus (winter tick)
KEGG pathway dalb00514
Organism: Dermacentor albipictus (winter tick) (Eukaryotes > Animals > other Arthropods > Chelicerates)
Projected from a reference pathway through KEGG orthologs, so not all of it need apply to this organism.
Class: Metabolism > Glycan biosynthesis and metabolism

O-linked glycosylation is the attachment of monosaccharides to the hydroxyl groups of amino acids, mostly serine and threonine, and is found in eukaryotes, archaea and bacteria. O-glycans exhibit diverse types of modifications where the innermost monosaccharide is N-acetylgalactosamine (map00512), mannose in mammals (map00515), and others (this map) including N-acetylglucosamine, fucose, glucose, galactose, mannose in yeast and arabinose in plants.

## Reactions
- UDP-alpha-D-galactose + Procollagen 5-hydroxy-L-lysine <=> UDP + 5-(D-Galactosyloxy)-L-lysine-procollagen (R03380, EC 2.4.1.50). Catalysed by collagen beta-1,O-galactosyltransferase: 135911998.
- UDP-N-acetyl-D-galactosamine + [Protein]-L-serine <=> UDP + Tn antigen (R05907, EC 2.4.1.41). Catalysed by polypeptide N-acetylgalactosaminyltransferase: Pgant5 (135900407), 135900411, 135902256, 135905467, 135907019, 135912764, 135914086, 135917893, Pgant7 (135921562), 139054596.
- UDP-D-galactose + Tn antigen <=> UDP + Thomsen-Friedenreich antigen (R05908, EC 2.4.1.122). Catalysed by glycoprotein-N-acetylgalactosamine 3-beta-galactosyltransferase: 135897868, 135906120, 135909362, 135920355.
- Dolichyl phosphate D-mannose + [Protein]-L-serine <=> Dolichyl phosphate + G13027 (R07620, EC 2.4.1.109). Catalysed by dolichyl-phosphate-mannose-protein mannosyltransferase: tw (135899075), rt (135902651).
- UDP-D-xylose + G13051 <=> UDP + G03532 (R09290, EC 2.4.2.42). Catalysed by UDP-D-xylose:beta-D-glucoside alpha-1,3-D-xylosyltransferase: 135901973, 135905342, 135908654, 135919123, 139050074, 139052604, 139052959.
- GDP-L-fucose + [Protein]-L-serine <=> GDP + G13052 (R09295, EC 2.4.1.221). Catalysed by peptide-O-fucosyltransferase: O-fut2 (135910087), O-fut1 (135920063).
- UDP-N-acetyl-D-glucosamine + G13052 <=> UDP + G13053 (R09296, EC 2.4.1.222). Catalysed by fringe: fng (135915168).
- CMP-N-acetylneuraminate + G13054 <=> CMP + G10982 (R09298, EC 2.4.3.1). Catalysed by beta-galactoside alpha-2,6-sialyltransferase (sialyltransferase 2): 135907004.
- UDP-D-galactose + G13053 <=> UDP + G13054 (R09299, EC 2.4.1.-). Catalysed by beta-1,4-galactosyltransferase 3: 135898174.
- UDP-N-acetyl-D-glucosamine + [Protein]-L-serine <=> UDP + G12573 (R09304, EC 2.4.1.255). Catalysed by protein O-GlcNAc transferase: sxc (135900626); EGF domain-specific O-GlcNAc transferase: 139061386.
- UDP-D-glucose + [Protein]-L-serine <=> UDP + G13051 (R09315, EC 2.4.1.376). Catalysed by EGF-domain serine glucosyl/xylosyltransferase: 135905531.
- UDP-D-glucose + G13052 <=> UDP + G10981 (R09316, EC 2.4.1.-). Catalysed by UDP-glucose:O-linked fucose beta-1,3-glucosyltransferase: 135896066.
- UDP-D-glucuronate + Thomsen-Friedenreich antigen <=> UDP + Glucuronylated core 1 glycans (linear) (R12482, EC 2.4.1.135). Catalysed by beta-1,3-glucuronyltransferase P: 135903823.
- UDP-D-xylose + G03532 <=> UDP + G10913 (R12637, EC 2.4.2.62). Catalysed by xylosyl alpha-1,3-xylosyltransferase: 135900656, 135902703.

## Other genes on the map
- FucTB (135920810): (RefSeq) alpha-(1,3)-fucosyltransferase 10 isoform X1 [K09669; EC 2.4.1.221]
